FMN biosynthesis in Pontivivens ytuae

Class: Cofactor biosynthesis. Proteins placed by automatic annotation (unreviewed entries).

Sub-pathway: FMN from riboflavin (ATP route)
Step 1 of 1: riboflavin kinase (EC 2.7.1.26); FAD synthase (EC 2.7.7.2). Genes: I0K15_08760 (A0A7S9QE86)
  riboflavin + ATP = FMN + ADP + H(+) [RHEA:14357]
  FMN + ATP + H(+) = FAD + diphosphate [RHEA:17237]
